# Vesicle trafficking > post-Golgi trafficking > vesicle tethering > RAB-GTPase membrane association > RAB-GTPase GDP-dissociation inhibitor (RAB-GDI)

Organism: Oryza sativa Kitaake
Source: MapMan bin assignment (PLAZA 5.0)

Genes assigned to this bin (4):
- OsKitaake03g129300
- OsKitaake05g106700
- OsKitaake05g163600
- OsKitaake07g098200

Identifier: 22.3.4.4.2
Parent bin: Vesicle trafficking > post-Golgi trafficking > vesicle tethering > RAB-GTPase membrane association
